S-adenosylmethioninamine biosynthesis in Cytobacillus horneckiae

Class: Amine and polyamine biosynthesis. Proteins placed by automatic annotation (unreviewed entries).

Sub-pathway: S-adenosylmethioninamine from S-adenosyl-L-methionine
Step 1 of 1: adenosylmethionine decarboxylase (EC 4.1.1.50). Genes: speD (CWS20_09735, A0A2N0ZHR1), speH (CWS20_02120, A0A2N0ZMH2)
  S-adenosyl-L-methionine + H(+) = S-adenosyl 3-(methylsulfanyl)propylamine + CO2 [RHEA:15981]
